EMBL GEMs Desulfotomaculum putei DSM 12395: genome-scale metabolic model of Desulfotomaculum putei DSM 12395
Built automatically with CarveMe from the RefSeq genome (Machado et al. 2018, PMID 30192979).

The model has 1285 reactions, 957 metabolites and 608 genes. Metabolites by compartment: cytosol 718, extracellular space 125, periplasm 114.
The model file names no subsystems; reactions are grouped by the subsystem or pathway that their identifiers have in BiGG, VMH, KEGG or MetaCyc, so a group may be only a fragment of its pathway.

Subsystems (reactions, genes):
- Exchange and demand reactions: 128, 0
- Cofactor and Prosthetic Group Biosynthesis: 119, 87
- Cell Envelope Biosynthesis: 113, 40
- Glycerophospholipid metabolism: 98, 11
- Nucleotide Salvage Pathway: 82, 34
- Alternate Carbon Metabolism: 72, 65
- Transport, Inner Membrane: 54, 23
- Transport, Outer Membrane Porin: 53, 1
- Transport: 51, 49
- Membrane Lipid Metabolism: 32, 8
- Inorganic Ion Transport and Metabolism: 29, 10
- Transport, extracellular: 27, 16
- Arginine and proline metabolism: 25, 23
- Purine and Pyrimidine Biosynthesis: 23, 25
- Tyrosine, Tryptophan, and Phenylalanine Metabolism: 23, 34
- Glycolysis / Gluconeogenesis: 19, 26
- Reactions with no subsystem: 18, 19
- Valine, leucine, and isoleucine metabolism: 17, 15
- Murein Biosynthesis: 13, 6
- Threonine and Lysine Metabolism: 13, 17
- Methionine Metabolism: 12, 7
- Murein Recycling: 11, 9
- Cysteine Metabolism: 11, 14
- Amino Acid Metabolism: 10, 9
- Oxidative Phosphorylation: 10, 15
- Amino acids and related molecules: 10, 8
- Transport, Outer Membrane: 9, 1
- Pyruvate metabolism: 9, 17
- Folate Metabolism: 9, 7
- Histidine metabolism: 9, 11
- Energy Metabolism: 9, 14
- Pentose phosphate pathway: 8, 11
- Glycine and Serine Metabolism: 8, 10
- Vitamins and Cofactor Biosynthesis: 7, 7
- Citric Acid Cycle: 6, 12
- Alanine and Aspartate Metabolism: 6, 9
- Lysine metabolism: 6, 3
- Nitrogen metabolism: 5, 2
- Nucleotide Metabolism: 4, 4
- Butanoate metabolism: 4, 4
- Pyrimidine metabolism: 4, 5
- Fatty Acid Metabolism: 4, 0
- Central Metabolism: 4, 3
- Anaplerotic Reactions: 4, 4
- Sulfur metabolism: 4, 2
- NAD Metabolism: 4, 4
- Lipopolysaccharide Biosynthesis / Recycling: 4, 0
- 4 hydroxyphenylacetate catabolism: 3, 2
- Tyrosine metabolism: 3, 1
- Riboflavin metabolism: 3, 3
- Purine metabolism: 3, 1
- Folate biosynthesis: 3, 2
- Fatty acid activation: 3, 2
- Fructose and mannose metabolism: 3, 4
- Carbohydrates and related molecules: 3, 4
- Fatty acid synthesis: 3, 2
- Nucleotides: 2, 2
- Tryptophan metabolism: 2, 2
- Secondary transporters: 2, 0
- Galactose metabolism: 2, 0
- Glutamate metabolism: 2, 4
- Methylglyoxal Metabolism: 2, 2
- Calvin cycle/Pentose phosphate pathway: 2, 1
- Putative Transporters: 2, 1
- Mannitol Metabolism: 2, 1
- Biomass and maintenance functions: 2, 4
- Nucleotides and nucleic acids: 2, 4
- Propanoate metabolism: 1, 1
- Alternate Carbon, Butanediol Metabolism: 1, 3
- Thiamine metabolism: 1, 1
- IMP Biosynthesis: 1, 1
- Glycerolipid metabolism: 1, 1
- Glycine, serine and threonine metabolism: 1, 0
- Cellulose Metabolism: 1, 1
- Other Amino Acid Metabolism: 1, 1
- Other function: 1, 1
- Membrane bioenergetics: 1, 2
- Fatty Acid Degradation: 1, 2
- Methane metabolism: 1, 2
- Wood Ljungadhl Pathway: 1, 1
- Glyoxylate Metabolism: 1, 1
- Glyoxylate and dicarboxylate metabolism: 1, 2
- Nitrite metabolism: 1, 1
- Glycine, serine, alanine, and threonine metabolism: 1, 1
- Citrate cycle (TCA cycle): 1, 1
- Lipids: 1, 2
- Fatty acid elongation: 1, 2
- Starch and sucrose metabolism: 1, 1
- Other: 1, 0
- Nitrate Reduction Pathway: 1, 0
- TCA cycle: 1, 2
- Vitamin B6 metabolism: 1, 1
- Raffinose Metabolism: 1, 1
- Cofactor Metabolism: 1, 0
- Glycogen and sucrose metabolism: 1, 0
- Alanine, aspartate and glutamate metabolism: 1, 1
- Oxidoreduction of electron transfer metabolites: 1, 0
- SUCC transport: 1, 1
- SUC transport: 1, 0
- Lipopolysaccharide biosynthesis: 1, 1
- ATP-driven transport: 1, 5
- Aminosugar metabolism: 1, 1
- UREA CYCLE: 1, 0

Biomass reaction Biomass reaction: 0.000215957 10-Formyltetrahydrofolate + 0.497466 L-Alanine + 0.000215957 S-Adenosyl-L-methionine + 0.286451 L-Arginine + 0.233442 L-Asparagine + 0.233442 L-Aspartate + 52.4155 ATP + 0.00504062 Calcium + 0.00504062 Chloride + 0.000557809 Coenzyme A + 9.68419e-05 Co2+ + 0.129292 CTP + 0.000686609 Cu2+ + 0.0886878 L-Cysteine + 0.0253397 DATP + 0.0261638 DCTP + 0.0261638 DGTP + 0.0253397 DTTP + 0.000215957 Flavin adenine dinucleotide oxidized + 0.00650293 Fe2+ + 0.00756142 Fe3+ + 0.254849 L-Glutamine + 0.254849 L-Glutamate + 0.59329 Glycine + 0.208303 GTP + 47.0666 H2O + 0.0917461 L-Histidine + 0.281354 L-Isoleucine + 0.189029 Potassium + 0.436303 L-Leucine + 0.332324 L-Lysine + 0.148832 L-Methionine + 0.00840103 Magnesium + 0.000215957 5,10-Methylenetetrahydrofolate + 0.000669178 Mn2+ + 9.68419e-05 Menaquinol 8 + 0.00177318 Nicotinamide adenine dinucleotide + 0.000432883 Nicotinamide adenine dinucleotide phosphate + 0.179414 L-Phenylalanine + 0.214074 L-Proline + 0.000215957 Pyridoxal 5'-phosphate + 0.000215957 Riboflavin + 0.208977 L-Serine + 0.004201 Sulfate + 0.000215957 5,6,7,8-Tetrahydrofolate + 0.000215957 Thiamine diphosphate + 0.245675 L-Threonine + 0.0550478 L-Tryptophan + 0.133541 L-Tyrosine + 0.0968419 Undecaprenyl-diphospho-N-acetylmuramoyl-(N-acetylglucosamine)-L-ala-D-glu-meso-2,6-diaminopimeloyl-D-ala-D-ala + 0.139553 UTP + 0.409798 L-Valine + 0.000330231 Zinc => 52.2462 ADP + 52.2462 H+ + 52.242 Phosphate + 0.749462 Diphosphate